Sphingolipid metabolism in Penicillium arizonense

Class: Lipid metabolism. Proteins placed by automatic annotation (unreviewed entries).

Other members. Genes: PENARI_c020G00417 (A0A1F5L940), PENARI_c002G04899 (A0A1F5LV52), PENARI_c001G03811 (A0A1F5LX50)
